Oxidative phosphorylation in Metabacillus lacus

Class: Energy metabolism. Proteins placed by automatic annotation (unreviewed entries).

Member: cytochrome-c oxidase (EC 7.1.1.9). Genes: ctaD (GJU40_05835, A0A7X2IY10)
  4 Fe(II)-[cytochrome c] + O2 + 8 H(+)(in) = 4 Fe(III)-[cytochrome c] + 2 H2O + 4 H(+)(out) [RHEA:11436]
Member. Genes: qoxB (GJU40_03175, A0A7X2IXY6)
  2 a quinol + O2 = 2 a quinone + 2 H2O [RHEA:55376]
